Organism: Calotropis gigantea
Source: CgiganteaCyc enzyme list, placed on PMN pathways by enzyme name (computationally predicted pathway/genome database)

Reaction steps:
1. (indol-3-yl)acetate + L-phenylalanine + ATP => H+ + indole-3-acetyl-phenylalanine + AMP + diphosphate (EC 6.3)
   enzyme: indole-3-acetyl-phenylalanine synthetase, encoded by CAL_G004991, CAL_G001365, CAL_G001792, CAL_G004612, CAL_G016527, CAL_G003053, CAL_G004992, CAL_G004683
2. (indol-3-yl)acetate + L-valine + ATP => H+ + indole-3-acetyl-valine + AMP + diphosphate (EC 6.3)
   enzyme: indole-3-acetyl-valine synthetase, encoded by CAL_G001365, CAL_G001792, CAL_G016527, CAL_G003053
3. (indol-3-yl)acetate + L-glutamine + ATP => H+ + indole-3-acetyl-glutamine + AMP + diphosphate (EC 6.3)
   enzyme: indole-3-acetyl-glutamine synthetase, encoded by CAL_G004991, CAL_G001792, CAL_G004612, CAL_G016527, CAL_G004992, CAL_G004683
   follows step 1
4. (indol-3-yl)acetate + L-glutamate + ATP => H+ + indole-3-acetyl-glutamate + AMP + diphosphate (EC 6.3)
   enzyme: indole-3-acetyl-glutamate synthetase, encoded by CAL_G004991, CAL_G001365, CAL_G001792, CAL_G004612, CAL_G016527, CAL_G003053, CAL_G004992, CAL_G004683
   follows step 1, 2
5. (indol-3-yl)acetate + L-aspartate + ATP => H+ + indole-3-acetyl-L-aspartate + AMP + diphosphate (EC 6.3)
   enzyme: indole-3-acetyl-aspartate synthetase, encoded by CAL_G004991, CAL_G001365, CAL_G001792, CAL_G004612, CAL_G016527, CAL_G003053, CAL_G004992, CAL_G004683
   follows step 1, 2, 3
6. (indol-3-yl)acetate + L-alanine + ATP => H+ + indole-3-acetyl-L-alanine + AMP + diphosphate (EC 6.3)
   enzyme: indole-3-acetyl-alanine synthetase, encoded by CAL_G004991, CAL_G001792, CAL_G004612, CAL_G016527, CAL_G004992, CAL_G004683
   follows step 1, 2, 3, 4
7. (indol-3-yl)acetate + L-leucine + ATP => H+ + indole-3-acetyl-L-leucine + diphosphate + AMP (EC 6.3)
   no enzyme is linked to this step in the database
   follows step 1, 2, 3, 4, 5

Genes (8): CAL_G004991, CAL_G001365, CAL_G001792, CAL_G004612, CAL_G016527, CAL_G003053, CAL_G004992, CAL_G004683

The pathway described above is: indole-3-acetate inactivation VIII

Identifier: PWY-6219
Synonyms: IAA-amino acid conjugate biosynthesis; indole-3-acetyl-amino acid conjugate biosynthesis; IAA-amide conjugate biosynthesis
Pathway class: Indole-3-acetate Inactivation
Evidence in the reference record: experimental
References: PMID 15659623

Summary (from the reference record of this pathway):
Indole-3-acetic acid (IAA), a prevalent form of auxin, is an important phytohormone that affects many aspects of plant development throughout the whole plant life cycle. IAA also plays a crucial role in allowing plants to respond to the biotic and abiotic stimuli they encounter [PMID 15749753]. IAA is subject to a number of biochemical modifications that regulate its activity and allow plants to fine tune their levels of active auxin [PMID 15749753]. IAA can be conjugated to a number of amino acids through the activity of enzymes with structural similarity to the firefly luciferase family of adenylate forming enzymes [PMID 15659623]. Some of these amino acid modifications can be reversed through the activity of amido hydrolases [PMID 7792259, 10072397], suggesting that some compounds, such as IAA-alanine and IAA-leucine, are storage forms of auxin that can be metabolized to contribute to the pool of free auxin [PMID 15659623]. Other IAA-amino acid conjugates, such as IAA-aspartate, are targeted for further breakdown ([PMID 9733548] (see indole-3-acetate degradation IV) and act as intermediates in IAA catabolic pathways. Given the importance of auxin homeostatic maintenance, the transcripts encoding several IAA-amido synthetases are up-regulated in response to applications of free auxin (rev in [PMID 15659623]). Together with an array of other IAA-based modification pathways (see superpathway of indole-3-acetate conjugate biosynthesis), IAA-amino acid conjugation appears to play a vital role in regulating the active levels of a potent phytohormone.
